Carbohydrate-active enzymes of one genome, by CAZy family (locus or protein name [GenBank protein]).
Glycoside Hydrolases (GH) in 116 proteins; GlycosylTransferases (GT) in 141 proteins; Polysaccharide Lyases (PL) in 8 proteins; Carbohydrate Esterases (CE) in 35 proteins; Auxiliary Activitys (AA) in 14 proteins; Carbohydrate-Binding Modules (CBM) in 24 proteins

GH3
  LRAMOSA06040 [CDS13866.1]
  LRAMOSA03589 [CDS11326.1]
  LRAMOSA03590 [CDS11327.1]
  LRAMOSA03599 [CDS11336.1]
  LRAMOSA04739 [CDS12545.1]
  LRAMOSA01544 [CDS07595.1]
  LRAMOSA02354 [CDS09677.1]
  LRAMOSA03168 [CDS10492.1]
GH5
  LRAMOSA05721 [CDS13545.1]
  LRAMOSA05754 [CDS13578.1]
  LRAMOSA07974 [CDS05446.1]
  LRAMOSA09953 [CDS08592.1]
  LRAMOSA10401 [CDS09041.1]
  LRAMOSA04528 [CDS12333.1]
  LRAMOSA07070 [CDS04115.1]
  LRAMOSA08274 [CDS05746.1]
  LRAMOSA09878 [CDS08517.1]
GH8
  LRAMOSA03546 [CDS11283.1]
GH9
  LRAMOSA00278 [CDS02875.1]
  LRAMOSA00805 [CDS03403.1]
  LRAMOSA07337 [CDS04807.1]
  LRAMOSA08764 (fragment) [CDS06236.1]
GH12
  LRAMOSA08030 [CDS05502.1]
GH13
  LRAMOSA04807 [CDS12621.1]
  LRAMOSA09602 [CDS07079.1]
GH13+GH133
  LRAMOSA04657 [CDS12463.1]
GH15
  LRAMOSA07033 [CDS04078.1]
  LRAMOSA10457 [CDS09097.1]
  LRAMOSA06695 [CDS14526.1]
  LRAMOSA08095 [CDS05567.1]
GH16
  LRAMOSA04940 [CDS12756.1]
  LRAMOSA05369 [CDS13191.1]
  LRAMOSA05621 (fragment) [CDS13445.1]
  LRAMOSA04677 [CDS12483.1]
  LRAMOSA09678 [CDS07155.1]
  LRAMOSA02919 [CDS10243.1]
  LRAMOSA09617 [CDS07094.1]
GH17
  LRAMOSA03925 [CDS11662.1]
  LRAMOSA01234 [CDS07285.1]
  LRAMOSA02649 [CDS09972.1]
  LRAMOSA02845 [CDS10168.1]
  LRAMOSA09117 (fragment) [CDS06589.1]
GH18
  LRAMOSA05909 [CDS13735.1]
  LRAMOSA06351 [CDS14181.1]
  LRAMOSA00187 [CDS02783.1]
  LRAMOSA00284 [CDS02881.1]
  LRAMOSA00780 [CDS03378.1]
  LRAMOSA00944 [CDS03542.1]
  LRAMOSA07467 [CDS04937.1]
  LRAMOSA07619 (fragment) [CDS05090.1]
  LRAMOSA07620 (fragment) [CDS05091.1]
  LRAMOSA09421 [CDS06898.1]
GH18+CBM19
  LRAMOSA11046 [CDS10560.1]
GH18+CBM5+CBM5
  LRAMOSA09317 [CDS06792.1]
GH20
  LRAMOSA07546 [CDS05016.1]
  LRAMOSA08168 [CDS05640.1]
  LRAMOSA01937 [CDS07988.1]
  LRAMOSA10940 [CDS09580.1]
GH25
  LRAMOSA00024 [CDS02619.1]
GH27
  LRAMOSA00774 [CDS03372.1]
  LRAMOSA10906 [CDS09546.1]
  LRAMOSA02824 [CDS10147.1]
GH28
  LRAMOSA06319 [CDS14149.1]
  LRAMOSA04336 [CDS12141.1]
  LRAMOSA07369 [CDS04839.1]
  LRAMOSA07442 [CDS04912.1]
  LRAMOSA08045 [CDS05517.1]
GH29
  LRAMOSA08249 [CDS05721.1]
  LRAMOSA09407 [CDS06883.1]
GH31
  LRAMOSA04990 [CDS12806.1]
  LRAMOSA05653 [CDS13477.1]
  LRAMOSA05693 [CDS13517.1]
  LRAMOSA02154 [CDS08206.1]
  LRAMOSA09753 [CDS08390.1]
GH35
  LRAMOSA10529 [CDS09169.1]
  LRAMOSA00048 [CDS02643.1]
GH36
  LRAMOSA05590 [CDS13412.1]
  LRAMOSA00507 [CDS03105.1]
  LRAMOSA08652 [CDS06124.1]
  LRAMOSA02753 [CDS10076.1]
GH37
  LRAMOSA06251 [CDS14080.1]
  LRAMOSA04644 [CDS12450.1]
  LRAMOSA01097 [CDS03696.1]
  LRAMOSA01762 [CDS07813.1]
  LRAMOSA01872 [CDS07923.1]
GH38
  LRAMOSA06239 [CDS14068.1]
  LRAMOSA08895 [CDS06367.1]
GH43
  LRAMOSA01008 [CDS03606.1]
GH43+CBM91
  LRAMOSA05331 (fragment) [CDS13153.1]
GH46
  LRAMOSA04613 [CDS12419.1]
  LRAMOSA01487 [CDS07538.1]
GH47
  LRAMOSA05271 [CDS13087.1]
  LRAMOSA00728 [CDS03326.1]
  LRAMOSA06911 [CDS03956.1]
  LRAMOSA07993 (fragment) [CDS05465.1]
  LRAMOSA08188 [CDS05660.1]
  LRAMOSA05175 [CDS12991.1]
GH51
  LRAMOSA01282 [CDS07333.1]
  LRAMOSA02925 [CDS10249.1]
GH63
  LRAMOSA05631 [CDS13455.1]
GH72+CBM43
  LRAMOSA01433 [CDS07484.1]
  LRAMOSA04114 [CDS11918.1]
GH79
  LRAMOSA06001 [CDS13827.1]
GH81
  LRAMOSA08681 [CDS06153.1]
GH105
  LRAMOSA01712 [CDS07763.1]
GH125
  LRAMOSA09054 (possible fragment) [CDS06526.1]
  LRAMOSA09068 [CDS06540.1]
GHnc
  LRAMOSA04001 [CDS11738.1]
  LRAMOSA04357 [CDS12162.1]
  LRAMOSA07708 [CDS05179.1]
  LRAMOSA03914 (fragment) [CDS11651.1]
  LRAMOSA00592 [CDS03190.1]
  LRAMOSA01541 (probable fragment) [CDS07592.1]
GT1
  LRAMOSA04917 [CDS12733.1]
  LRAMOSA03481 [CDS11218.1]
  LRAMOSA04134 [CDS11938.1]
  LRAMOSA01128 [CDS03727.1]
  LRAMOSA02263 [CDS08315.1]
  LRAMOSA03479 (fragment) [CDS11216.1]
  LRAMOSA03480 (fragment) [CDS11217.1]
  LRAMOSA07662 [CDS05133.1]
  LRAMOSA09414 [CDS06891.1]
  LRAMOSA09425 [CDS06902.1]
GT2
  LRAMOSA05066 [CDS12882.1]
  LRAMOSA11353 [CDS10867.1]
  LRAMOSA00210 [CDS02806.1]
  LRAMOSA00539 [CDS03137.1]
  LRAMOSA00656 [CDS03254.1]
  LRAMOSA01050 [CDS03648.1]
  LRAMOSA06836 [CDS03881.1]
  LRAMOSA07608 [CDS05079.1]
  LRAMOSA07803 [CDS05274.1]
  LRAMOSA08399 [CDS05871.1]
  LRAMOSA08642 [CDS06114.1]
  LRAMOSA08776 [CDS06248.1]
  LRAMOSA09259 [CDS06732.1]
  LRAMOSA01535 [CDS07586.1]
  LRAMOSA01692 [CDS07743.1]
  LRAMOSA01866 [CDS07917.1]
  LRAMOSA01980 [CDS08031.1]
  LRAMOSA10761 [CDS09401.1]
  LRAMOSA02729 [CDS10052.1]
  LRAMOSA02923 [CDS10247.1]
  LRAMOSA03052 [CDS10376.1]
  LRAMOSA03054 [CDS10378.1]
  LRAMOSA03146 [CDS10470.1]
  LRAMOSA04815 (fragment) [CDS12629.1]
  LRAMOSA05189 (fragment) [CDS13005.1]
  LRAMOSA05190 (fragment) [CDS13006.1]
  LRAMOSA03353 [CDS11089.1]
  LRAMOSA00020 [CDS02615.1]
  LRAMOSA00724 [CDS03322.1]
  LRAMOSA07856 [CDS05327.1]
  LRAMOSA08283 [CDS05755.1]
GT3
  LRAMOSA07939 [CDS05411.1]
GT4
  LRAMOSA06204 [CDS14033.1]
  LRAMOSA00150 [CDS02746.1]
  LRAMOSA01122 [CDS03721.1]
  LRAMOSA04136 [CDS11940.1]
  LRAMOSA01166 [CDS03765.1]
  LRAMOSA08341 [CDS05813.1]
  LRAMOSA02527 [CDS09850.1]
GT8
  LRAMOSA09708 [CDS07185.1]
  LRAMOSA05197 [CDS13013.1]
  LRAMOSA09648 [CDS07125.1]
GT10
  LRAMOSA05201 (fragment) [CDS13017.1]
  LRAMOSA06839 (fragment) [CDS03884.1]
GT15
  LRAMOSA04610 [CDS12416.1]
  LRAMOSA01163 [CDS03762.1]
  LRAMOSA07016 [CDS04061.1]
  LRAMOSA07693 [CDS05164.1]
  LRAMOSA07695 [CDS05166.1]
  LRAMOSA09208 [CDS06681.1]
  LRAMOSA01996 [CDS08047.1]
  LRAMOSA10060 [CDS08699.1]
  LRAMOSA10948 [CDS09588.1]
  LRAMOSA02787 [CDS10110.1]
  LRAMOSA03807 [CDS11544.1]
  LRAMOSA07187 [CDS04523.1]
  LRAMOSA07694 [CDS05165.1]
  LRAMOSA09037 (fragment) [CDS06509.1]
  LRAMOSA09202 [CDS06675.1]
  LRAMOSA10965 (fragment) [CDS09605.1]
GT20
  LRAMOSA09139 [CDS06611.1]
  LRAMOSA01181 [CDS07232.1]
  LRAMOSA10369 [CDS09009.1]
  LRAMOSA10908 [CDS09548.1]
  LRAMOSA05188 [CDS13004.1]
  LRAMOSA06996 (fragment) [CDS04041.1]
  LRAMOSA09911 [CDS08550.1]
GT21
  LRAMOSA11097 [CDS10611.1]
GT22
  LRAMOSA06507 (fragment) [CDS14337.1]
  LRAMOSA01685 (fragment) [CDS07736.1]
  LRAMOSA01686 (fragment) [CDS07737.1]
  LRAMOSA10440 [CDS09080.1]
  LRAMOSA03183 (fragment) [CDS10508.1]
  LRAMOSA03184 (fragment) [CDS10509.1]
GT24
  LRAMOSA08325 [CDS05797.1]
GT31
  LRAMOSA03615 [CDS11352.1]
GT31+GT32
  LRAMOSA05763 [CDS13587.1]
GT33
  LRAMOSA08228 [CDS05700.1]
GT34
  LRAMOSA08232 [CDS05704.1]
  LRAMOSA10497 [CDS09137.1]
GT39
  LRAMOSA04978 [CDS12794.1]
  LRAMOSA05489 [CDS13311.1]
  LRAMOSA05810 [CDS13634.1]
  LRAMOSA10291 [CDS08931.1]
  LRAMOSA10674 [CDS09314.1]
  LRAMOSA05870 [CDS13696.1]
GT41
  LRAMOSA10449 [CDS09089.1]
GT47
  LRAMOSA00164 [CDS02760.1]
GT48
  LRAMOSA06761 [CDS03806.1]
  LRAMOSA11440 [CDS11796.1]
  LRAMOSA09132 [CDS06604.1]
GT49
  LRAMOSA06373 [CDS14203.1]
  LRAMOSA06585 [CDS14416.1]
  LRAMOSA08720 [CDS06192.1]
  LRAMOSA08745 [CDS06217.1]
  LRAMOSA08817 [CDS06289.1]
  LRAMOSA01423 [CDS07474.1]
  LRAMOSA01970 [CDS08021.1]
  LRAMOSA02561 [CDS09884.1]
  LRAMOSA02792 [CDS10115.1]
  LRAMOSA04124 [CDS11928.1]
  LRAMOSA02958 [CDS10282.1]
GT50
  LRAMOSA01235 [CDS07286.1]
GT57
  LRAMOSA05277 [CDS13093.1]
  LRAMOSA01033 [CDS03631.1]
GT58
  LRAMOSA10193 [CDS08832.1]
GT59
  LRAMOSA03746 [CDS11483.1]
GT62
  LRAMOSA05955 [CDS13781.1]
  LRAMOSA00666 [CDS03264.1]
  LRAMOSA00802 [CDS03400.1]
  LRAMOSA08254 [CDS05726.1]
  LRAMOSA09233 [CDS06706.1]
  LRAMOSA09472 [CDS06949.1]
  LRAMOSA06801 [CDS03846.1]
GT64
  LRAMOSA05113 [CDS12929.1]
GT66
  LRAMOSA03367 [CDS11103.1]
GT69
  LRAMOSA04166 [CDS11970.1]
GT71
  LRAMOSA05889 [CDS13715.1]
  LRAMOSA06221 [CDS14050.1]
  LRAMOSA08430 [CDS05902.1]
GT76
  LRAMOSA10900 [CDS09540.1]
GT77
  LRAMOSA01194 [CDS07245.1]
  LRAMOSA05571 [CDS13393.1]
  LRAMOSA03255 [CDS10991.1]
  LRAMOSA04195 [CDS11999.1]
  LRAMOSA00101 [CDS02696.1]
GT139
  LRAMOSA00064 [CDS02659.1]
GTnc
  LRAMOSA06595 [CDS14426.1]
  LRAMOSA08711 [CDS06183.1]
  LRAMOSA11054 [CDS10568.1]
PL14
  LRAMOSA07913 [CDS05384.1]
  LRAMOSA09713 [CDS07190.1]
  LRAMOSA09714 [CDS07191.1]
  LRAMOSA03664 [CDS11401.1]
  LRAMOSA00195 [CDS02791.1]
  LRAMOSA10858 [CDS09498.1]
PL38
  LRAMOSA05629 [CDS13453.1]
  LRAMOSA01448 [CDS07499.1]
CE4
  LRAMOSA05728 [CDS13552.1]
  LRAMOSA06152 [CDS13980.1]
  LRAMOSA06207 [CDS14036.1]
  LRAMOSA04597 [CDS12403.1]
  LRAMOSA00516 [CDS03114.1]
  LRAMOSA00820 [CDS03418.1]
  LRAMOSA07553 [CDS05024.1]
  LRAMOSA07790 [CDS05261.1]
  LRAMOSA08704 [CDS06176.1]
  LRAMOSA09673 [CDS07150.1]
  LRAMOSA01294 [CDS07345.1]
  LRAMOSA01687 [CDS07738.1]
  LRAMOSA02250 [CDS08302.1]
  LRAMOSA02252 [CDS08304.1]
  LRAMOSA10770 [CDS09410.1]
  LRAMOSA10816 [CDS09456.1]
  LRAMOSA02634 [CDS09957.1]
  LRAMOSA06154 (fragment) [CDS13982.1]
  LRAMOSA06154 (fragment) [CDS13983.1]
  LRAMOSA07756 [CDS05227.1]
  LRAMOSA08690 [CDS06162.1]
CE8
  LRAMOSA07329 [CDS04799.1]
  LRAMOSA07441 [CDS04911.1]
CE9
  LRAMOSA07326 [CDS04796.1]
CE16
  LRAMOSA11325 [CDS10839.1]
  LRAMOSA09294 [CDS06767.1]
  LRAMOSA04958 (fragment) [CDS12774.1]
  LRAMOSA04999 (fragment) [CDS12815.1]
  LRAMOSA05000 (fragment) [CDS12816.1]
  LRAMOSA09294 [CDS06768.1]
  LRAMOSA03026 [CDS10350.1]
CEnc
  LRAMOSA03623 [CDS11360.1]
  LRAMOSA03985 [CDS11722.1]
  LRAMOSA09144 [CDS06616.1]
CEnc+CBM108
  LRAMOSA00813 [CDS03411.1]
AA1
  LRAMOSA05050 [CDS12866.1]
  LRAMOSA04726 [CDS12532.1]
  LRAMOSA06733 [CDS03778.1]
  LRAMOSA08713 [CDS06185.1]
  LRAMOSA02612 [CDS09935.1]
  LRAMOSA09079 [CDS06551.1]
  LRAMOSA01210 [CDS07261.1]
AA5
  LRAMOSA10068 [CDS08707.1]
AA6
  LRAMOSA04012 [CDS11749.1]
  LRAMOSA00376 [CDS02974.1]
  LRAMOSA00646 [CDS03244.1]
  LRAMOSA07593 [CDS05064.1]
  LRAMOSA07817 [CDS05288.1]
  LRAMOSA01335 [CDS07386.1]
CBM1+CBM1+GH45
  LRAMOSA10860 [CDS09500.1]
CBM12
  LRAMOSA06475 [CDS14305.1]
  LRAMOSA11452 [CDS11808.1]
CBM13
  LRAMOSA04311 [CDS12116.1]
  LRAMOSA01149 [CDS03748.1]
  LRAMOSA09131 [CDS06603.1]
  LRAMOSA04754 [CDS12560.1]
  LRAMOSA06808 (fragment) [CDS03853.1]
  LRAMOSA06816 [CDS03861.1]
  LRAMOSA09130 [CDS06602.1]
  LRAMOSA01512 [CDS07563.1]
CBM21
  LRAMOSA03463 [CDS11200.1]
  LRAMOSA00263 [CDS02860.1]
  LRAMOSA07677 [CDS05148.1]
CBM48+GH13
  LRAMOSA06172 [CDS14001.1]
CBM50+CBM50
  LRAMOSA11382 [CDS10896.1]
  LRAMOSA04451 [CDS12256.1]
  LRAMOSA07077 [CDS04122.1]

This is Lichtheimia ramosa.